UDP-alpha-D-glucuronate biosynthesis in Rhodococcoides kyotonense

Class: Nucleotide-sugar biosynthesis. Proteins placed by automatic annotation (unreviewed entries).

Sub-pathway: UDP-alpha-D-glucuronate from UDP-alpha-D-glucose
Step 1 of 1: UDP-glucose 6-dehydrogenase (EC 1.1.1.22). Genes: A3K89_18220 (A0A177YKV8), SAMN05421642_11773 (A0A239MEH0)
  UDP-alpha-D-glucose + 2 NAD(+) + H2O = UDP-alpha-D-glucuronate + 2 NADH + 3 H(+) [RHEA:23596]
